Pathway: Sphingolipid metabolism - Hahella sp. KA22
KEGG pathway hahe00600
Organism: Hahella sp. KA22 (Prokaryotes > Bacteria > other Gammaproteobacteria > Hahella)
Derived from the reference map by orthology, which does not show that the pathway is active here.
Only part of this genome's gene assignments is listed here.
Class: Metabolism > Lipid metabolism

[Reactions]
* Gangliotriaosylceramide-II3 sulfate => Lactosylceramide sulfate. Gangliotriaosylceramide-II3 sulfate + H2O <=> Lactosylceramide sulfate + N-Acetyl-D-galactosamine (R12963, EC 3.2.1.52). Catalysed by hexosaminidase: ENC22_08905.
* Globoside => alpha-D-Galactosyl-(1->4)-beta-D-galactosyl-(1->4)-beta-D-glucosyl-(1<->1)-ceramide. alpha-D-Galactosyl-(1->4)-beta-D-galactosyl-(1->4)-beta-D-glucosyl-(1<->1)-ceramide + N-Acetyl-D-galactosamine <=> Globoside + H2O (R04184, EC 3.2.1.52). Catalysed by hexosaminidase: ENC22_08905.
* N-Acetyl-D-galactosaminyl-(N-acetylneuraminyl)-D-galactosyl-D-glucosylceramide => GM3. N-Acetyl-D-galactosaminyl-(N-acetylneuraminyl)-D-galactosyl-D-glucosylceramide + H2O <=> GM3 + N-Acetyl-D-galactosamine (R04586, EC 3.2.1.52). Catalysed by hexosaminidase: ENC22_08905.
* GA2 => Lactosylceramide. GA2 + H2O <=> Lactosylceramide + N-Acetyl-D-galactosamine (R03492, EC 3.2.1.52). Catalysed by hexosaminidase: ENC22_08905.
